Tyrosine metabolism in Legionella lansingensis DSM 19556 ATCC 49751
Subsystem of EMBL GEMs Legionella lansingensis DSM 19556 ATCC 49751, a genome-scale metabolic model of Legionella lansingensis DSM 19556 ATCC 49751. It holds 4 reactions and 3 genes.
The model file names no subsystems; reactions are grouped by the subsystem or pathway that their identifiers have in BiGG, VMH, KEGG or MetaCyc, so a group may be only a fragment of its pathway.

- 3-(4-Hydroxyphenyl)pyruvate + O2 -> CO2 + Homogentisate in the cytosol. 4 Hydroxyphenylpyruvateoxygen oxidoreductase (EC 1.13.11.27), encoded by WP_035915980.1.
- O2 + Homogentisate -> H+ + 4 Maleylacetoacetate in the cytosol. Homogentisateoxygen 1 2 oxidoreductase  decyclizing (EC 1.13.11.5), encoded by WP_028373514.1.
- 4 Maleylacetoacetate -> 4 Fumarylacetoacetate in the cytosol. Maleylacetoacetate isomerase (EC 5.2.1.2), encoded by WP_028373980.1.
- H2O + 4 Fumarylacetoacetate -> Acetoacetate + Fumarate + H+ in the cytosol. Fumarylacetoacetase (EC 3.7.1.2), no gene assigned.